UMP biosynthesis via de novo pathway in Bythopirellula polymerisocia

Class: Pyrimidine metabolism. Proteins placed by automatic annotation (unreviewed entries).

Sub-pathway: (S)-dihydroorotate from bicarbonate
Step 1 of 3: carbamoyl-phosphate synthase (glutamine-hydrolyzing) (EC 6.3.5.5); glutaminase (EC 3.5.1.2). Genes: carA (Pla144_18540, A0A5C6CUC5)
  hydrogencarbonate + L-glutamine + 2 ATP + H2O = carbamoyl phosphate + L-glutamate + 2 ADP + phosphate + 2 H(+) [RHEA:18633]
  L-glutamine + H2O = L-glutamate + NH4(+) [RHEA:15889]
Step 1 of 3: carbamoyl-phosphate synthase (glutamine-hydrolyzing) (EC 6.3.5.5); carbamoyl-phosphate synthase (ammonia) (EC 6.3.4.16). Genes: carB (Pla144_08170, A0A5C6D2L9)
  hydrogencarbonate + L-glutamine + 2 ATP + H2O = carbamoyl phosphate + L-glutamate + 2 ADP + phosphate + 2 H(+) [RHEA:18633]
  hydrogencarbonate + NH4(+) + 2 ATP = carbamoyl phosphate + 2 ADP + phosphate + 2 H(+) [RHEA:18029]

Sub-pathway: UMP from orotate
Step 1 of 2: orotate phosphoribosyltransferase (EC 2.4.2.10). Genes: pyrE (Pla144_12070, A0A5C6D3R2)
  orotidine 5'-phosphate + diphosphate = orotate + 5-phospho-alpha-D-ribose 1-diphosphate [RHEA:10380]
Step 2 of 2: orotidine-5'-phosphate decarboxylase (EC 4.1.1.23). Genes: pyrF (Pla144_21620, A0A5C6CS63)
  orotidine 5'-phosphate + H(+) = UMP + CO2 [RHEA:11596]

Not placed at a step:
Member. Genes: pyrD (Pla144_28790, A0A5C6CM67)
  (S)-dihydroorotate + A = orotate + AH2 [RHEA:18073]
Other members. Genes: pyrDB (Pla144_49980, A0A5C6CA38), pyrB (Pla144_49560, A0A5C6CA74), preA_1 (Pla144_05310, A0A5C6CYQ2)
